Protein translocation > mitochondrion
Physcomitrium patens, MapMan bin assignment (MapMan store resource 542)

Identifier: 23.2
Parent bin: Protein translocation
Child terms with annotated genes: Protein translocation > mitochondrion > outer mitochondrion membrane TOM translocation system (14); Protein translocation > mitochondrion > inner mitochondrion membrane TIM translocation system (18); Protein translocation > mitochondrion > outer mitochondrion membrane SAM insertion system (5); Protein translocation > mitochondrion > inner mitochondrion membrane TIM22 insertion system (7); Protein translocation > mitochondrion > inner mitochondrion membrane presequence-dependent insertion system (1); Protein translocation > mitochondrion > inner mitochondrion membrane Tat translocation system (4)

Protein translocation > mitochondrion > outer mitochondrion membrane TOM translocation system (14):
- pp3c6_6800v3.1
- pp3c22_6740v3.1
- pp3c27_5800v3.1
- pp3c12_19810v3.1
- pp3c3_35330v3.1
- pp3c3_18330v3.1
- pp3c12_23850v3.1
- pp3c22_19420v3.1
- pp3c18_14610v3.1
- pp3c5_22850v3.1
- pp3c17_18760v3.1
- pp3c24_1490v3.1
- pp3c16_12940v3.1
- pp3c14_20040v3.1

Protein translocation > mitochondrion > inner mitochondrion membrane TIM translocation system (18):
pp3c5_22310v3.1, pp3c4_19960v3.1, pp3c19_6080v3.1, pp3c12_7570v3.1, pp3c11_5340v3.1, pp3c1_23200v3.1, pp3c2_12240v3.1, pp3c21_3010v3.1, pp3c12_18000v3.1, pp3c1_23220v3.1, pp3c3_28540v3.1, pp3c2_16760v3.1, pp3c8_21800v3.1, pp3c2_12150v3.1, pp3c6_9862v3.1, pp3c20_10110v3.1, pp3c11_5350v3.1, pp3c18_20580v3.1

Protein translocation > mitochondrion > outer mitochondrion membrane SAM insertion system (5):
pp3c10_24660v3.1, pp3c12_12510v3.1, pp3c23_13400v3.1, pp3c24_2700v3.1, pp3c4_10660v3.1

Protein translocation > mitochondrion > inner mitochondrion membrane TIM22 insertion system (7):
pp3c24_15930v3.1, pp3c18_15660v3.1, pp3c22_9040v3.1, pp3c12_17590v3.1, pp3c20_6200v3.1, pp3c1_35930v3.1, pp3c25_10700v3.1

Protein translocation > mitochondrion > inner mitochondrion membrane presequence-dependent insertion system (1):
pp3c11_26830v3.1

Protein translocation > mitochondrion > inner mitochondrion membrane Tat translocation system (4):
q1xgc2|q1xgc2_phypa, pp3c17_23420v3.1, pp3c15_9990v3.1, pp3c8_14190v3.1
